Pathway: beta-Alanine metabolism - Eubacterium maltosivorans
KEGG pathway emt00410
Organism: Eubacterium maltosivorans (Prokaryotes > Bacteria > Clostridia > Eubacterium)
Derived from the reference map by orthology, which does not show that the pathway is active here.
Class: Metabolism > Metabolism of other amino acids

Reactions:
* Propanoyl-CoA <=> Propenoyl-CoA. Electron-transferring flavoprotein + Propanoyl-CoA <=> Reduced electron-transferring flavoprotein + Propenoyl-CoA (R04432, EC 1.3.8.1). Catalysed by butyryl-CoA dehydrogenase: CPZ25_015210.
* L-Aspartate => beta-Alanine. L-Aspartate <=> beta-Alanine + CO2 (R00489, EC 4.1.1.15). Catalysed by glutamate decarboxylase: CPZ25_017700.
* 5,6-Dihydrouracil <=> 3-Ureidopropionate. 5,6-Dihydrouracil + H2O <=> 3-Ureidopropionate (R02269, EC 3.5.2.2). Catalysed by dihydropyrimidinase: hydA (CPZ25_004585).

Compounds on the reference map, across all species:
Acetyl-CoA; L-Aspartate; Malonyl-CoA; beta-Alanine; Propanoyl-CoA; Uracil; L-Histidine; 3-Oxopropanoate; Spermidine; 4-Aminobutanoate; Malonate; Carnosine; 5,6-Dihydrouracil; 4-Aminobutyraldehyde; Spermine; Propynoate; Pantothenate; Propenoyl-CoA; 1,3-Diaminopropane; 3-Hydroxypropanoate; N-Acetyl-beta-alanine; beta-Alanyl-N(pi)-methyl-L-histidine; beta-Alanyl-CoA; 3-Ureidopropionate; D-4'-Phosphopantothenate; Quinolinate; beta-Alanyl-L-arginine; beta-Alanyl-L-lysine; 3-Aminopropanal; 3-Hydroxypropionyl-CoA; beta-Nitropropanoate; 3-Aminopropiononitrile

Related pathways:
* Fatty acid biosynthesis; Pyrimidine metabolism; Alanine, aspartate and glutamate metabolism; Arginine and proline metabolism; Cyanoamino acid metabolism; Propanoate metabolism; Pantothenate and CoA biosynthesis
